Oxidative phosphorylation in Thioalkalivibrio halophilus

Class: Energy metabolism. Proteins placed by automatic annotation (unreviewed entries).

Member: cytochrome-c oxidase (EC 7.1.1.9). Genes: B1A74_01265 (A0A1V3A1S8)
  4 Fe(II)-[cytochrome c] + O2 + 8 H(+)(in) = 4 Fe(III)-[cytochrome c] + 2 H2O + 4 H(+)(out) [RHEA:11436]
Other members. Genes: B1A74_01280 (A0A1V3A1V4)
